# Potri.002G114800 targets

Organism: Populus trichocarpa
Source: PlantRegMap
Method: promoter scan with the factor's binding motif, no further support

Genes with the motif in their promoter (504):
Potri.001G006600, Potri.001G011000, Potri.001G032400, Potri.001G033000, Potri.001G033200, Potri.001G044900, Potri.001G068900, Potri.001G070100, Potri.001G070800, Potri.001G078200, Potri.001G082000, Potri.001G090900, Potri.001G095900, Potri.001G099000, Potri.001G101900, Potri.001G119200, Potri.001G140300, Potri.001G150500, Potri.001G158100, Potri.001G161000, Potri.001G161600, Potri.001G163600, Potri.001G168800, Potri.001G169500, Potri.001G205100,
Potri.001G209200, Potri.001G210400, Potri.001G222400, Potri.001G224900, Potri.001G229600, Potri.001G235100, Potri.001G238900, Potri.001G244000, Potri.001G248400, Potri.001G248600, Potri.001G254200, Potri.001G256600, Potri.001G256800, Potri.001G259700, Potri.001G266800, Potri.001G276400, Potri.001G282600, Potri.001G297500, Potri.001G299300, Potri.001G304200, Potri.001G316600, Potri.001G327500, Potri.001G338800, Potri.001G341400, Potri.001G377600,
Potri.001G393300, Potri.001G395500, Potri.001G405100, Potri.001G405500, Potri.001G408200, Potri.001G408800, Potri.001G413900, Potri.001G415100, Potri.001G415300, Potri.001G423000, Potri.001G428500, Potri.001G429500, Potri.001G436400, Potri.001G441900, Potri.001G455800, Potri.002G005800, Potri.002G007900, Potri.002G010100, Potri.002G014000, Potri.002G017600, Potri.002G028800, Potri.002G032700, Potri.002G064800, Potri.002G071200, Potri.002G071300,
Potri.002G079700, Potri.002G080400, Potri.002G086400, Potri.002G088700, Potri.002G094900, Potri.002G100700, Potri.002G103800, Potri.002G104500, Potri.002G108900, Potri.002G126200, Potri.002G157100, Potri.002G165000, Potri.002G167000, Potri.002G177100, Potri.002G179000, Potri.002G202400, Potri.002G207100, Potri.002G207900, Potri.002G214500, Potri.002G219200, Potri.002G229400, Potri.002G245500, Potri.002G259300, Potri.003G000600, Potri.003G003100,
Potri.003G006200, Potri.003G010300, Potri.003G011600, Potri.003G022400, Potri.003G026300, Potri.003G033800, Potri.003G042100, Potri.003G045300, Potri.003G084600, Potri.003G098300, Potri.003G099800, Potri.003G105100, Potri.003G127200, Potri.003G129700, Potri.003G140000, Potri.003G141400, Potri.003G152900, Potri.003G177700, Potri.003G179600, Potri.003G188700, Potri.003G192300, Potri.003G194100, Potri.004G006200, Potri.004G025000, Potri.004G027800,
Potri.004G027900, Potri.004G030400, Potri.004G032300, Potri.004G039400, Potri.004G041500, Potri.004G053800, Potri.004G059700, Potri.004G064500, Potri.004G066600, Potri.004G069200, Potri.004G071200, Potri.004G089000, Potri.004G089200, Potri.004G094900, Potri.004G098800, Potri.004G112900, Potri.004G116900, Potri.004G122700, Potri.004G153800, Potri.004G161000, Potri.004G184300, Potri.004G187700, Potri.004G191500, Potri.004G197300, Potri.004G206400,
Potri.004G219100, Potri.004G227500, Potri.004G234500, Potri.005G032300, Potri.005G038700, Potri.005G079300, Potri.005G088100, Potri.005G089200, Potri.005G112000, Potri.005G113300, Potri.005G116000, Potri.005G136100, Potri.005G153500, Potri.005G166400, Potri.005G180200, Potri.005G185100, Potri.005G189900, Potri.005G198200, Potri.005G207900, Potri.005G218000, Potri.005G224600, Potri.005G242300, Potri.005G245300, Potri.005G254900, Potri.006G001700,
Potri.006G004400, Potri.006G014300, Potri.006G019900, Potri.006G028800, Potri.006G033900, Potri.006G036500, Potri.006G050000, Potri.006G057500, Potri.006G072300, Potri.006G074900, Potri.006G075800, Potri.006G093300, Potri.006G107500, Potri.006G110400, Potri.006G113600, Potri.006G117700, Potri.006G123500, Potri.006G127900, Potri.006G132500, Potri.006G166400, Potri.006G178100, Potri.006G186400, Potri.006G220000, Potri.006G224200, Potri.006G229100,
Potri.006G239700, Potri.006G247200, Potri.006G249900, Potri.006G250700, Potri.006G265200, Potri.006G267400, Potri.007G001200, Potri.007G009100, Potri.007G033600, Potri.007G037500, Potri.007G060000, Potri.007G061200, Potri.007G069100, Potri.007G072700, Potri.007G086300, Potri.007G103300, Potri.007G109200, Potri.007G111800, Potri.007G119200, Potri.007G141300, Potri.007G145300, Potri.008G004500, Potri.008G004600, Potri.008G009300, Potri.008G010900,
Potri.008G013600, Potri.008G019000, Potri.008G020900, Potri.008G028900, Potri.008G052900, Potri.008G054700, Potri.008G084700, Potri.008G094100, Potri.008G107000, Potri.008G111600, Potri.008G118400, Potri.008G120100, Potri.008G133600, Potri.008G152400, Potri.008G152500, Potri.008G172200, Potri.008G186300, Potri.008G201600, Potri.008G214000, Potri.009G008600, Potri.009G010100, Potri.009G020900, Potri.009G035200, Potri.009G038900, Potri.009G056700,
Potri.009G059200, Potri.009G077300, Potri.009G112200, Potri.009G116300, Potri.009G126000, Potri.009G137200, Potri.009G138000, Potri.010G031300, Potri.010G034700, Potri.010G049300, Potri.010G058500, Potri.010G058600, Potri.010G065600, Potri.010G074500, Potri.010G080800, Potri.010G083600, Potri.010G083800, Potri.010G112100, Potri.010G119100, Potri.010G121200, Potri.010G121400, Potri.010G127600, Potri.010G128900, Potri.010G137500, Potri.010G140700,
Potri.010G146400, Potri.010G151300, Potri.010G166900, Potri.010G184900, Potri.010G186500, Potri.010G196600, Potri.010G226600, Potri.010G227200, Potri.010G230000, Potri.010G234700, Potri.010G238400, Potri.010G241000, Potri.010G242900, Potri.010G243600, Potri.010G247000, Potri.010G247900, Potri.010G249700, Potri.011G002600, Potri.011G025100, Potri.011G033100, Potri.011G037400, Potri.011G037600, Potri.011G040300, Potri.011G045000, Potri.011G050900,
Potri.011G066100, Potri.011G069900, Potri.011G073700, Potri.011G082800, Potri.011G087600, Potri.011G092500, Potri.011G104500, Potri.011G111900, Potri.011G112100, Potri.011G116600, Potri.011G122700, Potri.011G131400, Potri.011G154700, Potri.011G162700, Potri.012G000400, Potri.012G003200, Potri.012G020000, Potri.012G026100, Potri.012G028100, Potri.012G031800, Potri.012G043800, Potri.012G053200, Potri.012G056700, Potri.012G060600, Potri.012G071500,
Potri.012G077100, Potri.012G078800, Potri.012G087700, Potri.012G088900, Potri.012G104000, Potri.012G116400, Potri.012G116500, Potri.012G119100, Potri.012G121200, Potri.012G133600, Potri.012G136100, Potri.012G145400, Potri.013G006300, Potri.013G010000, Potri.013G018400, Potri.013G024100, Potri.013G025000, Potri.013G045700, Potri.013G048000, Potri.013G055800, Potri.013G060900, Potri.013G067700, Potri.013G069300, Potri.013G085700, Potri.013G093500,
Potri.013G096500, Potri.013G106000, Potri.013G118700, Potri.013G150600, Potri.013G151000, Potri.013G155700, Potri.013G157400, Potri.014G005400, Potri.014G016900, Potri.014G026900, Potri.014G027200, Potri.014G029300, Potri.014G033400, Potri.014G033500, Potri.014G033600, Potri.014G033900, Potri.014G034000, Potri.014G043300, Potri.014G044300, Potri.014G050500, Potri.014G061400, Potri.014G063100, Potri.014G065100, Potri.014G075200, Potri.014G076000,
Potri.014G093900, Potri.014G095000, Potri.014G095600, Potri.014G102700, Potri.014G104900, Potri.014G123200, Potri.014G125500, Potri.014G129400, Potri.014G158000, Potri.014G158200, Potri.014G175000, Potri.014G178300, Potri.014G182100, Potri.014G182400, Potri.014G183900, Potri.014G184200, Potri.014G189000, Potri.015G006000, Potri.015G011400, Potri.015G011500, Potri.015G019800, Potri.015G021000, Potri.015G021600, Potri.015G028800, Potri.015G037400,
Potri.015G047100, Potri.015G060700, Potri.015G070700, Potri.015G071000, Potri.015G074800, Potri.015G080600, Potri.015G081900, Potri.015G092000, Potri.015G103100, Potri.015G109500, Potri.015G113200, Potri.015G119300, Potri.015G125200, Potri.015G134700, Potri.016G015200, Potri.016G029300, Potri.016G039700, Potri.016G041000, Potri.016G050200, Potri.016G065700, Potri.016G083500, Potri.016G085900, Potri.016G089900, Potri.016G104600, Potri.016G116900,
Potri.016G139100, Potri.017G007400, Potri.017G020100, Potri.017G025900, Potri.017G050200, Potri.017G051700, Potri.017G059000, Potri.017G060000, Potri.017G063000, Potri.017G066400, Potri.017G066700, Potri.017G070300, Potri.017G082800, Potri.017G087700, Potri.017G092300, Potri.017G096200, Potri.017G115900, Potri.017G126400, Potri.017G131900, Potri.017G138800, Potri.017G139400, Potri.017G148300, Potri.017G148500, Potri.018G014300, Potri.018G015500,
Potri.018G017800, Potri.018G019900, Potri.018G027200, Potri.018G029100, Potri.018G032300, Potri.018G048600, Potri.018G057800, Potri.018G064400, Potri.018G066200, Potri.018G076400, Potri.018G077800, Potri.018G082400, Potri.018G091300, Potri.018G099100, Potri.018G100200, Potri.018G102100, Potri.018G106600, Potri.018G116100, Potri.018G120200, Potri.019G004700, Potri.019G008200, Potri.019G013400, Potri.019G014400, Potri.019G017300, Potri.019G020200,
Potri.019G047100, Potri.019G079400, Potri.019G089100, Potri.019G115400, Potri.T003500, Potri.T009500, Potri.T024600, Potri.T024800, Potri.T030500, Potri.T032200, Potri.T036700, Potri.T047200, Potri.T076800, Potri.T082700, Potri.T107000, Potri.T108300, Potri.T110800, Potri.T113400, Potri.T131100, Potri.T140700, Potri.T146300, Potri.T152100, Potri.T159800, Potri.T159900, Potri.T164000,
Potri.T164800, Potri.T164900, Potri.T167000, Potri.T174400
